Tricarboxylic acid cycle in Aidingimonas halophila

Class: Carbohydrate metabolism. Proteins placed by automatic annotation (unreviewed entries).

Sub-pathway: succinate from succinyl-CoA (ligase route)
Step 1 of 1: succinate--CoA ligase (ADP-forming) (EC 6.2.1.5); succinate--CoA ligase (GDP-forming) (EC 6.2.1.4). Genes: sucD (SAMN05443545_107137, A0A1H3EIM0), sucC (SAMN05443545_107136, A0A1H3EKC5)
  succinate + ATP + CoA = succinyl-CoA + ADP + phosphate [RHEA:17661]
  GTP + succinate + CoA = succinyl-CoA + GDP + phosphate [RHEA:22120]

Sub-pathway: fumarate from succinate (eukaryal route)
Step 1 of 1: succinate dehydrogenase (EC 1.3.5.1). Genes: SAMN05443545_107131 (A0A1H3EHF4)
  a quinone + succinate = fumarate + a quinol [RHEA:40523]

Sub-pathway: (S)-malate from fumarate
Step 1 of 1: fumarate hydratase (EC 4.2.1.2). Genes: fumC (SAMN05443545_10581, A0A1H3B0R3)
  (S)-malate = fumarate + H2O [RHEA:12460]

Sub-pathway: oxaloacetate from (S)-malate (quinone route)
Step 1 of 1: malate dehydrogenase (quinone) (EC 1.1.5.4). Genes: SAMN05443545_101407 (A0A1H2RWP7)
  (S)-malate + a quinone = a quinol + oxaloacetate [RHEA:46012]

Sub-pathway: isocitrate from oxaloacetate
Step 1 of 2: citrate synthase (unknown stereospecificity) (EC 2.3.3.16); citrate (Si)-synthase (EC 2.3.3.1). Genes: SAMN05443545_107128 (A0A1H3EHA3)
  oxaloacetate + acetyl-CoA + H2O = citrate + CoA + H(+) [RHEA:16845]
Step 1 of 2: citrate synthase (unknown stereospecificity) (EC 2.3.3.16); citrate (Si)-synthase (EC 2.3.3.1); 2-methylcitrate synthase (EC 2.3.3.5). Genes: SAMN05443545_104380 (A0A1H3A815)
  oxaloacetate + acetyl-CoA + H2O = citrate + CoA + H(+) [RHEA:16845]
  propanoyl-CoA + oxaloacetate + H2O = (2S,3S)-2-methylcitrate + CoA + H(+) [RHEA:23780]
Step 2 of 2: aconitate hydratase (EC 4.2.1.3). Genes: SAMN05443545_102449 (A0A1H2VN64)
  citrate = D-threo-isocitrate [RHEA:10336]
Step 2 of 2: aconitate hydratase (EC 4.2.1.3); 2-methylisocitrate dehydratase (EC 4.2.1.99). Genes: SAMN05443545_105131 (A0A1H3B6K9)
  citrate = D-threo-isocitrate [RHEA:10336]
  (2S,3R)-3-hydroxybutane-1,2,3-tricarboxylate = 2-methyl-cis-aconitate + H2O [RHEA:17941]

Not placed at a step:
Other members. Genes: SAMN05443545_107130 (A0A1H3EHU3)
